MapMan bin: Vesicle trafficking > post-Golgi trafficking > clathrin coated vesicle (CCV) machinery > AP-2 cargo adaptor complex > medium subunit mu (AP2M)
Species: Malus domestica
Database: MapMan bin assignment (PLAZA 5.0)
Identifier: 22.3.1.3.3
Parent bin: Vesicle trafficking > post-Golgi trafficking > clathrin coated vesicle (CCV) machinery > AP-2 cargo adaptor complex

Genes assigned to this bin (2):
- MD06G1032900
- MD16G1276300
